# Ntmt1
Organism: Rattus norvegicus (translated from human by orthology)
Evidence: text mining, prediction, high-throughput screens or automatic expansion of pathway diagrams; not curated as such by hand
Identifier: A0A8I5ZZE9

Text-mined or predicted regulation:
Transcription factors without a cited paper, each regulates transcription of Ntmt1: A0A8I5ZJF5, A6HRJ3, A6HTZ6, A6I0N3, A6IQQ6, A6JL60, A6KCI3, Arid3a, Atf7, Bhlhe40, Cebpd, Clock, Creb1, Creb3l1, Cux1, E2f6, Elk1, Etv1, Etv4, Foxp2, Irf2, Kdm5b, Klf1, Klf5, Max, Maz, Mbd1, Mbd3, Mnt, Myc, Neurod1, Nrf1, Pax5, Smad4, Sox9, Sp1, Srebf1, Srebf2, Tbp, Tcf3, Yy1, Zbtb7a, Zfp658, Zhx2, Zkscan1, Znf143 [ReMap, DoRothEA confidence D]; A0A8I5ZMQ8, Egr1 [PAZAR, ReMap, DoRothEA confidence B]; A6JIQ4, Ebf1 [ENCODE-distal]; Epas1, Esr1, Foxa1, Foxp1, Hnf4a, Prdm14, Tal1, Tfap2c, Zfp263 [PAZAR, DoRothEA confidence D]; Erg, Fli1 [JASPAR, ReMap, DoRothEA confidence C]; Ets1 [JASPAR, PAZAR, ReMap, DoRothEA confidence B]; Fos [HOCOMOCO, PAZAR, DoRothEA confidence C]; Mitf [HOCOMOCO, JASPAR, PAZAR, DoRothEA confidence C]; Snai2 [HOCOMOCO, ReMap, DoRothEA confidence C]